L-methionine biosynthesis via de novo pathway in [Anoxybacillus] calidus

Class: Amino-acid biosynthesis. Proteins placed by automatic annotation (unreviewed entries).

Sub-pathway: L-homoserine from L-aspartate
Step 1 of 3: aspartate kinase (EC 2.7.2.4). Genes: HNQ85_001129 (A0A7V9YYL7), HNQ85_001530 (A0A7V9YZL9), HNQ85_001944 (A0A7V9Z054)
  L-aspartate + ATP = 4-phospho-L-aspartate + ADP [RHEA:23776]
Step 2 of 3: aspartate-semialdehyde dehydrogenase (EC 1.2.1.11). Genes: asd (HNQ85_001128, A0A7V9YYM6)
  L-aspartate 4-semialdehyde + phosphate + NADP(+) = 4-phospho-L-aspartate + NADPH + H(+) [RHEA:24284]
Step 3 of 3: homoserine dehydrogenase (EC 1.1.1.3). Genes: HNQ85_001757 (A0A7V9YZT9)
  L-homoserine + NADP(+) = L-aspartate 4-semialdehyde + NADPH + H(+) [RHEA:15761]

Sub-pathway: L-methionine from L-homocysteine (MetE route)
Step 1 of 1: 5-methyltetrahydropteroyltriglutamate--homocysteine S-methyltransferase (EC 2.1.1.14). Genes: metE (HNQ85_002897, A0A7W0BVN7)
  5-methyltetrahydropteroyltri-L-glutamate + L-homocysteine = tetrahydropteroyltri-L-glutamate + L-methionine [RHEA:21196]

Sub-pathway: L-methionine from L-homocysteine (MetH route)
Step 1 of 1: methionine synthase (EC 2.1.1.13). Genes: HNQ85_002363 (A0A7V9Z0Z1)
  (6S)-5-methyl-5,6,7,8-tetrahydrofolate + L-homocysteine = (6S)-5,6,7,8-tetrahydrofolate + L-methionine [RHEA:11172]

Sub-pathway: O-acetyl-L-homoserine from L-homoserine
Step 1 of 1: homoserine O-acetyltransferase (EC 2.3.1.31). Genes: metAA (HNQ85_002672, A0A7W0BVX0)
  L-homoserine + acetyl-CoA = O-acetyl-L-homoserine + CoA [RHEA:13701]
